ATP-driven transport in Faecalibaculum rodentium Alo17
Subsystem of EMBL GEMs Faecalibaculum rodentium Alo17, a genome-scale metabolic model of Faecalibaculum rodentium Alo17. It holds 3 reactions and 8 genes.
The model file names no subsystems; reactions are grouped by the subsystem or pathway that their identifiers have in BiGG, VMH, KEGG or MetaCyc, so a group may be only a fragment of its pathway.

1. L-arginine transport via ABC system (ARGabc), EC 3.6.3.21
   ATP [cytosol] + H2O [cytosol] + L-Arginine [extracellular space] → ADP [cytosol] + L-Arginine [cytosol] + H+ [cytosol] + Phosphate [cytosol]
   Genes: aalo17_RS01805 [WP_067554810_1] and aalo17_RS01810 [WP_067554813_1] and aalo17_RS01815 [WP_067554816_1]

2. Raffinose transport via ABC system (import) (RAFFabc)
   ATP [cytosol] + H2O [cytosol] + Raffinose [extracellular space] → ADP [cytosol] + H+ [cytosol] + Phosphate [cytosol] + Raffinose [cytosol]

3. L-threonine transport via ABC system (THRabc)
   ATP [cytosol] + H2O [cytosol] + L-Threonine [extracellular space] → ADP [cytosol] + H+ [cytosol] + Phosphate [cytosol] + L-Threonine [cytosol]
   Genes: aalo17_RS02200 [WP_067555021_1] and aalo17_RS02205 [WP_067555024_1] and aalo17_RS02210 [WP_067555027_1] and aalo17_RS02215 [WP_067555030_1] and aalo17_RS02220 [WP_067560049_1]